MapMan bin: 12 > 1 > 4 > 1 > 2
Species: Solanum tuberosum
Database: MapMan bin assignment (Mercator4 v7, UniTato)
Identifier: 12.1.4.1.2
Parent bin: Cell division > DNA replication > maturation > ribonuclease H2 complex

Genes assigned to this bin (1):
- Soltu.DM.05G000180
